Pyruvate metabolism - Cygnus atratus (black swan)
KEGG pathway cata00620
Organism: Cygnus atratus (black swan) (Eukaryotes > Animals > Birds > Anseriformes)
Genes are placed on KEGG's reference pathway by orthology. The organism may not use every step.
Class: Metabolism > Carbohydrate metabolism

## Pyruvate oxidation, pyruvate => acetyl-CoA (module M00307, complete in this genome)
1) Pyruvate + Thiamin diphosphate => 2-(alpha-Hydroxyethyl)thiamine diphosphate. Pyruvate + Thiamin diphosphate <=> 2-(alpha-Hydroxyethyl)thiamine diphosphate + CO2 (R00014, EC 1.2.4.1). Catalysed by pyruvate dehydrogenase E1 component subunit alpha: PDHA1 (118245700); pyruvate dehydrogenase E1 component subunit beta: PDHB (118248177).
2) 2-(alpha-Hydroxyethyl)thiamine diphosphate + Enzyme N6-(lipoyl)lysine <=> [Dihydrolipoyllysine-residue acetyltransferase] S-acetyldihydrolipoyllysine + Thiamin diphosphate (R03270, EC 1.2.4.1). Catalysed by pyruvate dehydrogenase E1 component subunit alpha: PDHA1; pyruvate dehydrogenase E1 component subunit beta: PDHB.
3) [Dihydrolipoyllysine-residue acetyltransferase] S-acetyldihydrolipoyllysine <=> Acetyl-CoA + Enzyme N6-(dihydrolipoyl)lysine. Acetyl-CoA + Enzyme N6-(dihydrolipoyl)lysine <=> CoA + [Dihydrolipoyllysine-residue acetyltransferase] S-acetyldihydrolipoyllysine (R02569, EC 2.3.1.12). Catalysed by pyruvate dehydrogenase E2 component (dihydrolipoyllysine-residue acetyltransferase): DLAT (118252391).
* Alternative to steps 1-3: Pyruvate => Acetyl-CoA. Pyruvate + CoA + NAD+ <=> Acetyl-CoA + CO2 + NADH + H+ (R00209, EC 1.2.1.104). Catalysed by pyruvate dehydrogenase E1 component subunit alpha: PDHA1; pyruvate dehydrogenase E1 component subunit beta: PDHB; dihydrolipoyl dehydrogenase: DLD (118249420); pyruvate dehydrogenase E2 component (dihydrolipoyllysine-residue acetyltransferase): DLAT.
4) Enzyme N6-(dihydrolipoyl)lysine <=> Enzyme N6-(lipoyl)lysine. Enzyme N6-(dihydrolipoyl)lysine + NAD+ <=> Enzyme N6-(lipoyl)lysine + NADH + H+ (R07618, EC 1.8.1.4). Catalysed by dihydrolipoyl dehydrogenase: DLD.

## Further reactions
* (S)-Malate <=> Pyruvate + CO2. (S)-Malate + NADP+ <=> Pyruvate + CO2 + NADPH + H+ (R00216, EC 1.1.1.40). Catalysed by malate dehydrogenase (oxaloacetate-decarboxylating)(NADP+): ME1 (118254361), ME3 (118260821).
* Oxaloacetate <=> (S)-Malate. (S)-Malate + NAD+ <=> Oxaloacetate + NADH + H+ (R00342, EC 1.1.1.37). Catalysed by malate dehydrogenase: MDH1 (118251101); malate dehydrogenase: MDH2 (118254043).
* Phosphoenolpyruvate => Pyruvate. ATP + Pyruvate <=> ADP + Phosphoenolpyruvate (R00200, EC 2.7.1.40). Catalysed by pyruvate kinase: PKM (118258101).
* Acetyl phosphate => Acetate. Acetyl phosphate + H2O <=> Acetate + Orthophosphate (R00317, EC 3.6.1.7). Catalysed by acylphosphatase: ACYP1 (118244283), ACYP2 (118257440).
* Acetyl-CoA => Acetate. Acetyl-CoA + H2O <=> CoA + Acetate (R00227, EC 3.1.2.1). Catalysed by acetyl-CoA hydrolase: ACOT12 (118258651).
* Acetate <=> Acetyl adenylate. ATP + Acetate <=> Diphosphate + Acetyl adenylate (R00316, EC 6.2.1.1). Catalysed by acetyl-CoA synthetase: ACSS2 (118248736), ACSS1 (118257257).
* Acetyl adenylate <=> Acetyl-CoA. Acetyl adenylate + CoA <=> AMP + Acetyl-CoA (R00236, EC 6.2.1.1). Catalysed by acetyl-CoA synthetase: ACSS2, ACSS1.
* Acetyl-CoA => Acetoacetyl-CoA. 2 Acetyl-CoA <=> CoA + Acetoacetyl-CoA (R00238, EC 2.3.1.9). Catalysed by acetyl-CoA C-acetyltransferase: ACAT2 (118243842), ACAT1 (118245853).
* (S)-Malate <=> Pyruvate. (S)-Malate + NAD+ <=> Pyruvate + CO2 + NADH + H+ (R00214, EC 1.1.1.38). Catalysed by malate dehydrogenase (oxaloacetate-decarboxylating): ME2 (118254642).
* Acetyl-CoA => Malonyl-CoA. ATP + Acetyl-CoA + HCO3- <=> ADP + Orthophosphate + Malonyl-CoA (R00742, EC 6.4.1.2). Catalysed by acetyl-CoA carboxylase / biotin carboxylase 2: ACACB (118257611); acetyl-CoA carboxylase / biotin carboxylase 1: ACACA (118255177).
* (R)-Lactate => Pyruvate. (R)-Lactate + 2 Ferricytochrome c <=> Pyruvate + 2 Ferrocytochrome c + 2 H+ (R00197, EC 1.1.2.4). Catalysed by D-lactate dehydrogenase (cytochrome): LDHD (118246550).
* Phosphoenolpyruvate => Pyruvate. Nucleoside triphosphate + Pyruvate <=> NDP + Phosphoenolpyruvate (R02320, EC 2.7.1.40). Catalysed by pyruvate kinase: PKM.
* Oxaloacetate <=> Phosphoenolpyruvate. GTP + Oxaloacetate <=> GDP + Phosphoenolpyruvate + CO2 (R00431, EC 4.1.1.32). Catalysed by phosphoenolpyruvate carboxykinase (GTP): PCK1 (118248825).
* Oxaloacetate <=> Phosphoenolpyruvate. ITP + Oxaloacetate <=> IDP + Phosphoenolpyruvate + CO2 (R00726, EC 4.1.1.32). Catalysed by phosphoenolpyruvate carboxykinase (GTP): PCK1.
* (S)-Malate <=> Fumarate. (S)-Malate <=> Fumarate + H2O (R01082, EC 4.2.1.2). Catalysed by fumarate hydratase, class II: FH (118250048).
* (S)-Lactate <=> Pyruvate. (S)-Lactate + NAD+ <=> Pyruvate + NADH + H+ (R00703, EC 1.1.1.27). Catalysed by L-lactate dehydrogenase: LDHA (118244407), LDHB (118245133).
* Ethanol <=> Acetaldehyde. Ethanol + NADP+ <=> Acetaldehyde + NADPH + H+ (R00746, EC 1.1.1.2). Catalysed by alcohol dehydrogenase (NADP+): AKR1A1 (118243461).
* Acetaldehyde <=> Acetate. Acetaldehyde + NAD+ + H2O <=> Acetate + NADH + H+ (R00710, EC 1.2.1.3). Catalysed by aldehyde dehydrogenase (NAD+): 118255013, 118255053, 118255135, ALDH2 (118257592); aldehyde dehydrogenase family 9 member A1: ALDH9A1 (118243559); aldehyde dehydrogenase family 7 member A1: ALDH7A1 (118255955).
* Ethanol <=> Acetaldehyde. Ethanol + NAD+ <=> Acetaldehyde + NADH + H+ (R00754, EC 1.1.1.1). Catalysed by S-(hydroxymethyl)glutathione dehydrogenase / alcohol dehydrogenase: 118250534; alcohol dehydrogenase 1/7: 118243545, 118245725, 118259454, 118261538.
* (R)-S-Lactoylglutathione => (R)-Lactate. (R)-S-Lactoylglutathione + H2O <=> Glutathione + (R)-Lactate (R01736, EC 3.1.2.6). Catalysed by hydroxyacylglutathione hydrolase: HAGH (118256403).
* (R)-Lactaldehyde <=> Methylglyoxal. (R)-Lactaldehyde + NAD+ <=> Methylglyoxal + NADH + H+ (R02527, EC 1.1.1.79). Catalysed by glyoxylate/hydroxypyruvate reductase: GRHPR (118258699).
* (R)-S-Lactoylglutathione <=> Methylglyoxal. (R)-S-Lactoylglutathione <=> Glutathione + Methylglyoxal (R02530, EC 4.4.1.5). Catalysed by lactoylglutathione lyase: GLO1 (118255632).

## Modules complete in this genome
* Pyruvate oxidation, pyruvate => acetyl-CoA (M00307)
